# Insect hormone biosynthesis - Boleophthalmus pectinirostris (great blue-spotted mudskipper)
KEGG pathway bpec00981
Organism: Boleophthalmus pectinirostris (great blue-spotted mudskipper) (Eukaryotes > Animals > Fishes > other Teleostei)
The steps and any description are KEGG's general ones. This genome's genes are matched to them by orthology.
Class: Metabolism > Metabolism of terpenoids and polyketides

[Reactions]
- 2-trans,6-trans-Farnesal => Farnesoic acid. 2-trans,6-trans-Farnesal + NAD+ + H2O <=> Farnesoic acid + NADH + H+ (R08146, EC 1.2.1.3). Catalysed by aldehyde dehydrogenase (NAD+): aldh3a2b (110155877), aldh2 (110162751), 110171358, aldh16a1 (110172480).
- Cholesterol => 7-Dehydrocholesterol. Cholesterol + Oxygen + NADH + H+ <=> 7-Dehydrocholesterol + NAD+ + 2 H2O (R11007, EC 1.14.19.21). Catalysed by cholesterol 7-desaturase: zgc:92275 (110172811).
- Cholesterol => 7-Dehydrocholesterol. Cholesterol + Oxygen + NADPH + H+ <=> 7-Dehydrocholesterol + NADP+ + 2 H2O (R11008, EC 1.14.19.21). Catalysed by cholesterol 7-desaturase: zgc:92275.
